# Cyanoamino acid metabolism - Neopusillimonas aromaticivorans
KEGG pathway narm00460
Organism: Neopusillimonas aromaticivorans (Prokaryotes > Bacteria > Betaproteobacteria > Neopusillimonas)
Genes are placed on KEGG's reference pathway by orthology. The organism may not use every step.
Only part of this genome's gene assignments is listed here.
Class: Metabolism > Metabolism of other amino acids

Reactions
  Dhurrin => (S)-4-Hydroxymandelonitrile. Dhurrin + H2O <=> (S)-4-Hydroxymandelonitrile + beta-D-Glucose (R10035, EC 3.2.1.21). Catalysed by beta-glucosidase: N7E01_02545.
  Prunasin => Mandelonitrile. Prunasin + H2O <=> Mandelonitrile + D-Glucose (R02558, EC 3.2.1.21). Catalysed by beta-glucosidase: N7E01_02545.
  Amygdalin => Prunasin. Prunasin + D-Glucose <=> Amygdalin + H2O (R02985, EC 3.2.1.21). Catalysed by beta-glucosidase: N7E01_02545.
  Lotaustralin => (2R)-2-Hydroxy-2-methylbutanenitrile. Lotaustralin + H2O <=> (2R)-2-Hydroxy-2-methylbutanenitrile + beta-D-Glucose (R10039, EC 3.2.1.21). Catalysed by beta-glucosidase: N7E01_02545.
  Linamarin => Acetone cyanohydrin. Linamarin + H2O <=> Acetone cyanohydrin + beta-D-Glucose (R10040, EC 3.2.1.21). Catalysed by beta-glucosidase: N7E01_02545.
